Organism: Digitaria exilis
Source: MapMan bin assignment (PLAZA 5.0)

Genes assigned to this bin (2):
- Dexi1A01G0019350
- Dexi1B01G0018010

MapMan bin: Vesicle trafficking > endocytic trafficking > ESCRT-mediated sorting > ESCRT-III complex > component VPS20
Identifier: 22.4.1.3.1
Parent bin: Vesicle trafficking > endocytic trafficking > ESCRT-mediated sorting > ESCRT-III complex
